Organism: Pisum sativum
Source: MapMan bin assignment (PLAZA 5.0)

Component GET3 (1):
Psat4g151400

Component GET1 (2):
Psat0s2561g0240, Psat4g104720

GET4-GET5 scaffold subcomplex (2):
Psat6g041000, Psat6g186040

MapMan bin: Protein translocation > endoplasmic reticulum > GET post-translational insertion system
Identifier: 23.3.2
Parent bin: Protein translocation > endoplasmic reticulum
Child terms with annotated genes: Protein translocation > endoplasmic reticulum > GET post-translational insertion system > component GET3 (1); Protein translocation > endoplasmic reticulum > GET post-translational insertion system > component GET1 (2); Protein translocation > endoplasmic reticulum > GET post-translational insertion system > GET4-GET5 scaffold subcomplex (2)
